Fatty acid biosynthesis in Neisseria flavescens NRL30031/H210

Class: Lipid metabolism. Proteins placed by automatic annotation (unreviewed entries).

Member: enoyl-[acyl-carrier-protein] reductase (NADH) (EC 1.3.1.9). Genes: NEIFLAOT_00572 (C0EKX0)
  a 2,3-saturated acyl-[ACP] + NAD(+) = a (2E)-enoyl-[ACP] + NADH + H(+) [RHEA:10240]
Member: beta-ketoacyl-[acyl-carrier-protein] synthase III (EC 2.3.1.180). Genes: fabH (NEIFLAOT_02320, C0EQS6)
  malonyl-[ACP] + acetyl-CoA + H(+) = 3-oxobutanoyl-[ACP] + CO2 + CoA [RHEA:12080]
Member: 3-oxoacyl-[acyl-carrier-protein] reductase (EC 1.1.1.100). Genes: fabG (NEIFLAOT_02326, C0EQT3)
  a (3R)-hydroxyacyl-[ACP] + NADP(+) = a 3-oxoacyl-[ACP] + NADPH + H(+) [RHEA:17397]
Member: beta-ketoacyl-[acyl-carrier-protein] synthase I (EC 2.3.1.41); beta-ketoacyl-[acyl-carrier-protein] synthase II (EC 2.3.1.179). Genes: fabF (NEIFLAOT_00565, C0EKW3)
  a fatty acyl-[ACP] + malonyl-[ACP] + H(+) = a 3-oxoacyl-[ACP] + holo-[ACP] + CO2 [RHEA:22836]
  (9Z)-hexadecenoyl-[ACP] + malonyl-[ACP] + H(+) = 3-oxo-(11Z)-octadecenoyl-[ACP] + holo-[ACP] + CO2 [RHEA:55040]
Other members. Genes: acpP (NEIFLAOT_00566, C0EKW4), accB (NEIFLAOT_01170, C0EMJ9)
